Cysteine and methionine metabolism - Sphingobacterium spiritivorum
KEGG pathway sspi00270
Organism: Sphingobacterium spiritivorum (Prokaryotes > Bacteria > Bacteroidota > Sphingobacterium)
Genes are placed on KEGG's reference pathway by orthology. The organism may not use every step.
Class: Metabolism > Amino acid metabolism

Cysteine biosynthesis, serine => cysteine (module M00021, complete in this genome):
(1) L-Serine <=> O-Acetyl-L-serine. L-Serine + Acetyl-CoA <=> O-Acetyl-L-serine + CoA (R00586, EC 2.3.1.30). Catalysed by serine O-acetyltransferase: I6J01_04800.
(2) O-Acetyl-L-serine + Hydrogen sulfide => L-Cysteine. O-Acetyl-L-serine + Hydrogen sulfide <=> L-Cysteine + Acetate (R00897, EC 2.5.1.47). Catalysed by cysteine synthase: I6J01_11285.

Cysteine biosynthesis, homocysteine + serine => cysteine (module M00338, complete in this genome):
(1) L-Serine + L-Homocysteine => L-Cystathionine. L-Serine + L-Homocysteine <=> L-Cystathionine + H2O (R01290, EC 4.2.1.22). Catalysed by cystathionine beta-synthase: I6J01_01565.
(2) L-Cystathionine <=> L-Cysteine. L-Cystathionine + H2O <=> L-Cysteine + Ammonia + 2-Oxobutanoate (R01001, EC 4.4.1.1). Catalysed by cystathionine gamma-lyase: I6J01_15120.

Methionine biosynthesis, aspartate => homoserine => methionine (module M00017, partly present):
(1) L-Aspartate => 4-Phospho-L-aspartate. ATP + L-Aspartate <=> ADP + 4-Phospho-L-aspartate (R00480, EC 2.7.2.4). Catalysed by aspartate kinase: I6J01_20020, I6J01_20390; bifunctional aspartokinase / homoserine dehydrogenase 1: thrA (I6J01_03335).
(2) 4-Phospho-L-aspartate => L-Aspartate 4-semialdehyde. L-Aspartate 4-semialdehyde + Orthophosphate + NADP+ <=> 4-Phospho-L-aspartate + NADPH + H+ (R02291, EC 1.2.1.11). Catalysed by aspartate-semialdehyde dehydrogenase: I6J01_07225.
(3) L-Aspartate 4-semialdehyde <=> L-Homoserine. L-Homoserine + NAD+ <=> L-Aspartate 4-semialdehyde + NADH + H+ (R01773, EC 1.1.1.3). Catalysed by homoserine dehydrogenase: I6J01_13865; bifunctional aspartokinase / homoserine dehydrogenase 1: thrA. Alternatively: L-Homoserine + NADP+ <=> L-Aspartate 4-semialdehyde + NADPH + H+ (R01775, EC 1.1.1.3). Catalysed by homoserine dehydrogenase: I6J01_13865; bifunctional aspartokinase / homoserine dehydrogenase 1: thrA.
(4) L-Homoserine <=> O-Succinyl-L-homoserine. Succinyl-CoA + L-Homoserine <=> CoA + O-Succinyl-L-homoserine (R01777, EC 2.3.1.46). Catalysed by homoserine O-acetyltransferase/O-succinyltransferase: metX (I6J01_13870); homoserine O-succinyltransferase/O-acetyltransferase: metA (I6J01_20965).
(5) O-Succinyl-L-homoserine => L-Cystathionine. Reaction R03260. No gene is listed for this step.
(6) From the product of step 3: L-Homoserine => O-Phospho-L-homoserine. ATP + L-Homoserine <=> ADP + O-Phospho-L-homoserine (R01771, EC 2.7.1.39). Catalysed by homoserine kinase: I6J01_03330.
(7) O-Phospho-L-homoserine => L-Cystathionine. Reaction R13363. No gene is listed for this step.
(8) L-Cystathionine => L-Homocysteine. Reaction R01286. No gene is listed for this step.
(9) L-Homocysteine => L-Methionine. 5-Methyltetrahydropteroyltri-L-glutamate + L-Homocysteine <=> Tetrahydropteroyltri-L-glutamate + L-Methionine (R04405, EC 2.1.1.14). Catalysed by 5-methyltetrahydropteroyltriglutamate--homocysteine methyltransferase: metE (I6J01_10335).

Methionine degradation (module M00035, partly present):
(1) L-Methionine => S-Adenosyl-L-methionine. Orthophosphate + Diphosphate + S-Adenosyl-L-methionine <=> ATP + L-Methionine + H2O (R00177, EC 2.5.1.6). Catalysed by S-adenosylmethionine synthetase: I6J01_07425.
(2) S-Adenosyl-L-methionine => S-Adenosyl-L-homocysteine. Reaction R04858. No gene is listed for this step.
(3) S-Adenosyl-L-homocysteine => L-Homocysteine. S-Adenosyl-L-homocysteine + H2O <=> Adenosine + L-Homocysteine (R00192, EC 3.13.2.1). Catalysed by adenosylhomocysteinase: I6J01_06020.
(4) L-Serine + L-Homocysteine => L-Cystathionine. Reaction R01290 (I6J01_01565), as in step 1 of module M00338.

Further reactions:
- Methanethiol => L-Methionine. O-Acetyl-L-homoserine + Methanethiol <=> L-Methionine + Acetate (R00651, EC 2.5.1.49). Catalysed by O-acetylhomoserine (thiol)-lyase: I6J01_13875.
- L-Homoserine => O-Acetyl-L-homoserine. Acetyl-CoA + L-Homoserine <=> CoA + O-Acetyl-L-homoserine (R01776, EC 2.3.1.31). Catalysed by homoserine O-acetyltransferase/O-succinyltransferase: metX; homoserine O-succinyltransferase/O-acetyltransferase: metA.
- O-Acetyl-L-homoserine => L-Homocysteine. O-Acetyl-L-homoserine + Hydrogen sulfide <=> L-Homocysteine + Acetate (R01287, EC 2.5.1.49). Catalysed by O-acetylhomoserine (thiol)-lyase: I6J01_13875.
- O-Acetyl-L-homoserine => L-Homocysteine. O-Acetyl-L-homoserine + Thiosulfate + Thioredoxin + H+ <=> L-Homocysteine + Sulfite + Thioredoxin disulfide + Acetate (R02026). Catalysed by O-acetylhomoserine (thiol)-lyase: I6J01_13875.
- 2-Oxobutanoate <=> (S)-2-Aminobutanoate. (S)-2-Aminobutanoate + 2-Oxoglutarate <=> 2-Oxobutanoate + L-Glutamate (R10991, EC 2.6.1.42). Catalysed by branched-chain amino acid aminotransferase: I6J01_05365, I6J01_05855, I6J01_13465.
- O-Succinyl-L-homoserine => L-Homocysteine. O-Succinyl-L-homoserine + Hydrogen sulfide <=> L-Homocysteine + Succinate (R01288, EC 2.5.1.-). Catalysed by O-succinylhomoserine sulfhydrylase: I6J01_06285.
- L-Cysteine <=> Pyruvate. L-Cysteine + H2O <=> Hydrogen sulfide + Pyruvate + Ammonia (R00782, EC 4.4.1.1). Catalysed by cystathionine gamma-lyase: I6J01_15120.
- 3-Sulfino-L-alanine => 3-Sulfinylpyruvate. 3-Sulfino-L-alanine + 2-Oxoglutarate <=> 3-Sulfinylpyruvate + L-Glutamate (R02619, EC 2.6.1.1). Catalysed by aspartate aminotransferase: I6J01_15760, I6J01_16095.
- Mercaptopyruvate => Pyruvate. Mercaptopyruvate + Thioredoxin <=> Hydrogen sulfide + Pyruvate + Thioredoxin disulfide (R03105, EC 2.8.1.2). Catalysed by thiosulfate/3-mercaptopyruvate sulfurtransferase: I6J01_00710.
- L-Cysteine <=> Mercaptopyruvate. L-Cysteine + 2-Oxoglutarate <=> Mercaptopyruvate + Glutamate (R00896, EC 2.6.1.1). Catalysed by aspartate aminotransferase: I6J01_15760, I6J01_16095.
- L-Cysteate <=> 3-Sulfopyruvate. L-Cysteate + 2-Oxoglutarate <=> 3-Sulfopyruvate + L-Glutamate (R02433, EC 2.6.1.1). Catalysed by aspartate aminotransferase: I6J01_15760, I6J01_16095.
- L-Cystine => Thiocysteine. L-Cystine + H2O <=> Pyruvate + Ammonia + Thiocysteine (R02408, EC 4.4.1.1). Catalysed by cystathionine gamma-lyase: I6J01_15120.
- L-Serine => Dehydroalanine. L-Serine <=> Dehydroalanine + H2O (R00590, EC 4.3.1.17). Catalysed by L-serine dehydratase: I6J01_07175.
- O-Phospho-L-serine <=> 3-Phosphonooxypyruvate. O-Phospho-L-serine + 2-Oxoglutarate <=> 3-Phosphonooxypyruvate + L-Glutamate (R04173, EC 2.6.1.52). Catalysed by phosphoserine aminotransferase: serC (I6J01_20400).
- 3-Phosphonooxypyruvate <=> 3-Phospho-D-glycerate. 3-Phospho-D-glycerate + NAD+ <=> 3-Phosphonooxypyruvate + NADH + H+ (R01513, EC 1.1.1.95). Catalysed by D-3-phosphoglycerate dehydrogenase / 2-oxoglutarate reductase: I6J01_05415, I6J01_10085, I6J01_20395.
- O-Phospho-L-serine => L-Cysteine. O-Phospho-L-serine + Hydrogen sulfide <=> L-Cysteine + Orthophosphate (R07274, EC 2.5.1.47). Catalysed by cysteine synthase: I6J01_11285.
- O-Acetyl-L-serine => S-Sulfo-L-cysteine. O-Acetyl-L-serine + Thiosulfate <=> S-Sulfo-L-cysteine + Acetate (R03132, EC 2.5.1.144). Catalysed by S-sulfo-L-cysteine synthase (O-acetyl-L-serine-dependent): cysM (I6J01_04795).
- L-Methionine S-oxide => L-Methionine. L-Methionine + Thioredoxin disulfide + H2O <=> L-Methionine S-oxide + Thioredoxin (R02025, EC 1.8.4.14). Catalysed by L-methionine (R)-S-oxide reductase: I6J01_11180.
- (2R)-3-Sulfolactate <=> 3-Sulfopyruvate. (2R)-3-Sulfolactate + NAD+ <=> 3-Sulfopyruvate + NADH + H+ (R07136, EC 1.1.1.37). Catalysed by malate dehydrogenase: I6J01_01985.

Modules complete in this genome:
- Cysteine biosynthesis, serine => cysteine (M00021)
- Cysteine biosynthesis, homocysteine + serine => cysteine (M00338)
